A KEGG organism pathway
Organism: Paraburkholderia xenovorans LB400 (Prokaryotes > Bacteria > Betaproteobacteria > Paraburkholderia)
Derived from the reference map by orthology, which does not show that the pathway is active here.

[Reactions]
- UDP-glucose => UDP-glucuronate. UDP-glucose + H2O + 2 NAD+ <=> UDP-glucuronate + 2 NADH + 2 H+ (R00286, EC 1.1.1.22). Catalysed by UDPglucose 6-dehydrogenase: DR64_3147, DR64_4395, DR64_8728.
- L-Gulonate <=> L-Gulono-1,4-lactone. L-Gulono-1,4-lactone + H2O <=> L-Gulonate (R02933, EC 3.1.1.17). Catalysed by gluconolactonase: DR64_5942, DR64_4482, DR64_7483.
- L-Galactose => L-Galactono-1,4-lactone. L-Galactose + NAD+ <=> L-Galactono-1,4-lactone + NADH + H+ (R07675, EC 1.1.1.122). Catalysed by D-threo-aldose 1-dehydrogenase: pld1 (DR64_5290), pld1 (DR64_4344).
- D-Glucuronolactone <=> D-Glucarate. D-Glucuronolactone + NAD+ + 2 H2O <=> D-Glucarate + NADH + H+ (R02957, EC 1.2.1.3). Catalysed by aldehyde dehydrogenase (NAD+): DR64_6296, DR64_4591, DR64_1101, DR64_1296, DR64_6799, DR64_6705, DR64_5051, DR64_8539, DR64_7727, DR64_4103.
- D-Glucarate <=> 5-Dehydro-4-deoxy-D-glucarate. D-Glucarate <=> 5-Dehydro-4-deoxy-D-glucarate + H2O (R02752, EC 4.2.1.40). Catalysed by glucarate dehydratase: gudD (DR64_5870).
- 5-Dehydro-4-deoxy-D-glucarate <=> 2,5-Dioxopentanoate. 5-Dehydro-4-deoxy-D-glucarate <=> 2,5-Dioxopentanoate + H2O + CO2 (R02279, EC 4.2.1.41). Catalysed by 5-dehydro-4-deoxyglucarate dehydratase: kdgD (DR64_7108).
- 2,5-Dioxopentanoate <=> 2-Oxoglutarate. 2,5-Dioxopentanoate + NADP+ + H2O <=> 2-Oxoglutarate + NADPH + H+ (R00264, EC 1.2.1.26, 1.2.1.3). Catalysed by aldehyde dehydrogenase (NAD+): DR64_6296, DR64_4591, DR64_1101, DR64_1296, DR64_6799, DR64_6705, DR64_5051, DR64_8539, DR64_7727, DR64_4103; 2,5-dioxopentanoate dehydrogenase: DR64_7111.
- 5-Dehydro-4-deoxy-D-glucarate <=> 2-Hydroxy-3-oxopropanoate + Pyruvate. 5-Dehydro-4-deoxy-D-glucarate <=> Pyruvate + 2-Hydroxy-3-oxopropanoate (R02754, EC 4.1.2.20). Catalysed by 2-dehydro-3-deoxyglucarate aldolase: DR64_2079.
- 2-Hydroxy-3-oxopropanoate + Pyruvate <=> 2-Dehydro-3-deoxy-D-glucarate (R03277, EC 4.1.2.20). Catalysed by 2-dehydro-3-deoxyglucarate aldolase: DR64_2079.
- D-Glucarate <=> 2-Dehydro-3-deoxy-D-glucarate. D-Glucarate <=> 2-Dehydro-3-deoxy-D-glucarate + H2O (R08056, EC 4.2.1.40). Catalysed by glucarate dehydratase: gudD.
- D-Galacturonate => D-Galactaro-1,5-lactone. D-Galacturonate + NAD+ <=> D-Galactaro-1,5-lactone + NADH + H+ (R10841, EC 1.1.1.203). Catalysed by uronate dehydrogenase: DR64_7113, DR64_7106.
- L-Arabinono-1,4-lactone <=> L-Arabinonate. L-Arabinono-1,4-lactone + H2O <=> L-Arabinonate (R02526, EC 3.1.1.15). Catalysed by L-arabinonolactonase: DR64_2725.
- L-Arabinonate <=> 2-Dehydro-3-deoxy-L-arabinonate. L-Arabinonate <=> 2-Dehydro-3-deoxy-L-arabinonate + H2O (R02522, EC 4.2.1.25). Catalysed by L-arabonate dehydrase: DR64_2153.
- D-Galactarate <=> 5-Dehydro-4-deoxy-D-glucarate. D-Galactarate <=> 5-Dehydro-4-deoxy-D-glucarate + H2O (R05608, EC 4.2.1.42). Catalysed by galactarate dehydratase: garD (DR64_7107).

This pathway is Ascorbate and aldarate metabolism - Paraburkholderia xenovorans LB400.
KEGG pathway bxb00053
Class: Metabolism > Carbohydrate metabolism
